MapMan bin: Carbohydrate metabolism > gluconeogenesis > pyruvate orthophosphate dikinase activity > regulatory pyruvate orthophosphate dikinase kinase
Species: Citrus clementina
Database: MapMan bin assignment (PLAZA 5.0)
Identifier: 3.10.2.2
Parent bin: Carbohydrate metabolism > gluconeogenesis > pyruvate orthophosphate dikinase activity

Genes assigned to this bin (1):
- LOC18052488 (probable pyruvate, phosphate dikinase regulatory protein, chloroplastic)
